BOK: predicted functional interactions
Reactome functional interaction network. Organism: Homo sapiens.

- BOK has a predicted functional interaction (classifier score) with BCL2A1 (0.92), BCL2L13 (0.93).